Organism: Phytohabitans rumicis. Proteins placed by automatic annotation (unreviewed entries).

Other members. Genes: Prum_056090 (A0A6V8LD76)

Pathway: hopanoid biosynthesis (secondary metabolite biosynthesis) in Phytohabitans rumicis.
